A KEGG organism pathway
Organism: Vicugna pacos (alpaca) (Eukaryotes > Animals > Mammals > Artiodactyla)
Genes are placed on KEGG's reference pathway by orthology. The organism may not use every step.

Interactions and regulation (reference wiring, genes placed by orthology):
* Key: -> activation, -| inhibition, => induced expression, =| repressed expression, --- binding, -+- dissociation, ..> indirect effect, -/- lost interaction, ... state change.
* Estradiol-17beta --- the complex of NCOA1/NCOA3 + FOS/JUN/SP1 + ESR1/ESR2
* ESR1/ESR2 => CCND1; MYC
* Estradiol-17beta --- ESR1/ESR2
* Progesterone --- PGR
* Estradiol-17beta --- the complex of NCOA1/NCOA3 + ESR1/ESR2
* Progesterone --- the complex of PGR + NCOA1/NCOA3
* FGF1 group (FGF1, FGF2, FGF17, FGF5, FGF7, FGF8, FGF20, FGF18, FGF10, FGF9, FGF3, FGF6, FGF4, FGF19, FGF21, FGF23) -> FGFR1
* FGFR1 -> SHC1 group (SHC1, SHC2, SHC3, SHC4); PIK3CD group (PIK3CD, PIK3CB, PIK3CA, PIK3R1, PIK3R3, PIK3R2)
* SHC1 group -> GRB2
* GRB2 -> SOS2/SOS1
* SOS2/SOS1 -> HRAS/KRAS/NRAS
* HRAS/KRAS/NRAS -> ARAF/BRAF/RAF1
* ARAF/BRAF/RAF1 -> MAP2K1/MAP2K2 (phosphorylation)
* MAP2K1/MAP2K2 -> MAPK1/MAPK3 (phosphorylation)
* PIK3CD group -> Phosphatidylinositol-3,4,5-trisphosphate
* Phosphatidylinositol-3,4,5-trisphosphate -> AKT1/AKT3/AKT2
* AKT1/AKT3/AKT2 -> MTOR (indirect effect)
* MTOR -> RPS6KB1/RPS6KB2
* ERBB2 -> SHC1 group; PIK3CD group
* PTEN -| Phosphatidylinositol-3,4,5-trisphosphate (dephosphorylation)
* PGR => WNT1/WNT4; TNFSF11
* IGF1 -> IGF1R
* IGF1R -> SHC1 group; PIK3CD group
* EGF -> EGFR
* EGFR -> SHC1 group; PIK3CD group
* TP53 -/- CDKN1A; GADD45A/GADD45B/GADD45G; BAX; BAK1; DDB2; POLK
* the complex of CDK4/CDK6 + CCND1 phosphorylates RB1
* RB1 -+- E2F1/E2F2/E2F3
* JAG1/JAG2 -> NOTCH1 group (NOTCH1, NOTCH2, NOTCH3, NOTCH4)
* NOTCH1 group => ERBB2; HES1/HES5; HEYL/HEY1/HEY2; FLT4
* HES1/HES5 => CCND1; CDKN1A; MYC; NFKB2; ERBB2
* HEYL/HEY1/HEY2 => CCND1; CDKN1A; MYC; NFKB2; ERBB2
* KIT -> SHC1 group; PIK3CD group
* DLL4/DLL1/DLL3 -> NOTCH1 group
* WNT2B group (WNT2B, WNT2, WNT3, WNT3A, WNT4, WNT5B, WNT5A, WNT6, WNT7A, WNT9A, WNT9B, WNT10A, WNT10B, WNT11, WNT16, WNT1) -> the complex of LRP5/LRP6 + FZD1 group (FZD1, FZD7, FZD2, FZD3, FZD4, FZD8, FZD5, FZD6, FZD10, FZD9)
* FZD1 group -> DVL2/DVL3
* DVL2/DVL3 -| GSK3B
* GSK3B -| CTNNB1 (phosphorylation)
* GSK3B --- AXIN1/AXIN2
* AXIN1/AXIN2 --- APC
* CTNNB1 --- CSNK1A1/102534728 [CSNK1A]
* CTNNB1 -> TCF7 group (TCF7, TCF7L1, TCF7L2, LEF1)
* TCF7 group => MYC; CCND1
* FRAT1 --- DVL2/DVL3

Genes:
* WNT2B (102525166): wingless-type MMTV integration site family, member 2 [K00182]
* WNT2 (102528414): wingless-type MMTV integration site family, member 2 [K00182]
* WNT3 (102525983): wingless-type MMTV integration site family, member 3 [K00312]
* WNT3A (102526422): wingless-type MMTV integration site family, member 3 [K00312]
* WNT4 (102531165): wingless-type MMTV integration site family, member 4 [K00408]
* WNT5B (102538268): wingless-type MMTV integration site family, member 5 [K00444]
* WNT5A (102541246): wingless-type MMTV integration site family, member 5 [K00444]
* WNT6 (102527223): wingless-type MMTV integration site family, member 6 [K00445]
* WNT7A (102539996): wingless-type MMTV integration site family, member 7 [K00572]
* PIK3CD (102524821): phosphatidylinositol 4,5-bisphosphate 3-kinase catalytic subunit delta isoform [K00922; EC 2.7.1.153]
* PIK3CB (102540289): phosphatidylinositol 4,5-bisphosphate 3-kinase catalytic subunit beta isoform [K00922; EC 2.7.1.153]
* PIK3CA (102543068): phosphatidylinositol 4,5-bisphosphate 3-kinase catalytic subunit alpha isoform [K00922; EC 2.7.1.153]
* WNT9A (102527455): wingless-type MMTV integration site family, member 9 [K01064]
* WNT9B (102539386): wingless-type MMTV integration site family, member 9 [K01064]
* PTEN (102530539): phosphatidylinositol 3,4,5-trisphosphate 3-phosphatase and dual-specificity protein phosphatase PTEN [K01110; EC 3.1.3.16, 3.1.3.48, 3.1.3.67]
* WNT10A (102526964): wingless-type MMTV integration site family, member 10 [K01357]
* WNT10B (102535141): wingless-type MMTV integration site family, member 10 [K01357]
* WNT11 (102536488): wingless-type MMTV integration site family, member 11 [K01384]
* WNT16 (102529643): wingless-type MMTV integration site family, member 16 [K01558]
* APC (102536812): adenomatosis polyposis coli protein [K02085]
* CDK4 (102532580): cyclin-dependent kinase 4 isoform X1 [K02089; EC 2.7.11.22]
* CDK6 (102538603): cyclin-dependent kinase 6 [K02091; EC 2.7.11.22]
* CTNNB1 (102544568): catenin beta-1 [K02105]
* AXIN1 (102533258): axin 1 [K02157]
* BAX (102543566): apoptosis regulator BAX isoform X1 [K02159]
* FZD2 (102544741): frizzled-2 [K02235]
* FZD3 (102532915): frizzled-3 [K02329]
* DVL2 (102538407): segment polarity protein dishevelled [K02353]
* DVL3 (102542594): segment polarity protein dishevelled [K02353]
* FZD4 (102534783): frizzled-4 [K02354]
* FZD8 (102535832): LOW QUALITY PROTEIN: frizzled-8 [K02375]
* FZD5 (102543719): frizzled-5 [K02375]
* FZD6 (102533606): frizzled-6 [K02376]
* FZD1 (102535683): frizzled-1 [K02432]
* FZD7 (102544236): LOW QUALITY PROTEIN: frizzled-7 [K02432]
* NOTCH1 (102541356): Notch 1 [K02599]
* TCF7 (102537589): LOW QUALITY PROTEIN: transcription factor 7 [K02620]
* PIK3R1 (102532395): phosphatidylinositol 3-kinase regulatory subunit alpha isoform X1 [K02649]
* PIK3R3 (102536225): phosphoinositide-3-kinase regulatory subunit alpha/beta/delta [K02649]
* PIK3R2 (102536302): phosphatidylinositol 3-kinase regulatory subunit beta [K02649]
* HRAS (102525363): GTPase HRas isoform X1 [K02833]
* FZD10 (102538933): frizzled-10 [K02842]
* FZD9 (102544042): frizzled-9 [K02842]
* LRP5 (102526980): low density lipoprotein receptor-related protein 5/6 [K03068]
* LRP6 (102533390): low density lipoprotein receptor-related protein 5/6 [K03068]
* FRAT1 (102534188): frequently rearranged in advanced T-cell lymphomas 1 [K03069]
* GSK3B (102539918): glycogen synthase kinase-3 beta isoform X1 [K03083; EC 2.7.11.26]
* SOS2 (102541429): son of sevenless homolog 2 [K03099]
* SOS1 (102543818): son of sevenless homolog 1 isoform X1 [K03099]
* WNT1 (102535386): wingless-type MMTV integration site family, member 1 [K03209]
* POLK (102543754): DNA polymerase kappa isoform X1 [K03511; EC 2.7.7.7]
* EGF (102537002): pro-epidermal growth factor isoform X1 [K04357]
* FGF17 (102526357): fibroblast growth factor 17 isoform X1 [K04358]
* FGF5 (102526479): LOW QUALITY PROTEIN: fibroblast growth factor 5 [K04358]
* FGF7 (102526553): fibroblast growth factor 7 isoform X1 [K04358]
* FGF8 (102529965): fibroblast growth factor 8 [K04358]
* FGF20 (102532219): fibroblast growth factor 20 [K04358]
* FGF18 (102537184): fibroblast growth factor 18 [K04358]
* FGF10 (102540242): fibroblast growth factor 10 [K04358]
* FGF9 (102540933): fibroblast growth factor 9 [K04358]
* FGF3 (102541492): fibroblast growth factor 3 [K04358]
* FGF6 (102544431): fibroblast growth factor 6 [K04358]
* FGF4 (116285447): LOW QUALITY PROTEIN: fibroblast growth factor 4 [K04358]
* EGFR (102538051): LOW QUALITY PROTEIN: epidermal growth factor receptor [K04361; EC 2.7.10.1]
* FGFR1 (102531272): fibroblast growth factor receptor 1 isoform X3 [K04362; EC 2.7.10.1]
* GRB2 (102532895): growth factor receptor-bound protein 2 [K04364]
* BRAF (102528789): serine/threonine-protein kinase B-raf isoform X1 [K04365; EC 2.7.11.1]
* RAF1 (102543308): RAF proto-oncogene serine/threonine-protein kinase isoform X1 [K04366; EC 2.7.11.1]
* MAP2K1 (102530118): dual specificity mitogen-activated protein kinase kinase 1 [K04368; EC 2.7.12.2]
* MAP2K2 (102534668): dual specificity mitogen-activated protein kinase kinase 2 [K04369; EC 2.7.12.2]
* MAPK1 (102528720): mitogen-activated protein kinase 1 [K04371; EC 2.7.11.24]
* MAPK3 (102536713): mitogen-activated protein kinase 3 [K04371; EC 2.7.11.24]
* MYC (102541072): myc proto-oncogene protein [K04377]
* FOS (102533186): proto-oncogene c-Fos [K04379]
* AXIN2 (102543097): axin 2 [K04385]
* GADD45A (102529235): growth arrest and DNA damage-inducible protein GADD45 alpha isoform X1 [K04402]
* GADD45B (102540823): growth arrest and DNA damage-inducible protein GADD45 beta [K04402]
* GADD45G (102544589): growth arrest and DNA damage-inducible protein GADD45 gamma-like [K04402]
* JUN (102541687): LOW QUALITY PROTEIN: transcription factor AP-1 [K04448]
* TP53 (102530959): cellular tumor antigen p53 [K04451]
* AKT1 (102526860): RAC-alpha serine/threonine-protein kinase isoform X1 [K04456; EC 2.7.11.1]
* AKT3 (102542031): RAC-gamma serine/threonine-protein kinase isoform X1 [K04456; EC 2.7.11.1]
* AKT2 (102546009): RAC-beta serine/threonine-protein kinase isoform X1 [K04456; EC 2.7.11.1]
* NFKB2 (102543994): nuclear factor NF-kappa-B p100 subunit isoform X2 [K04469]
* TCF7L1 (102525926): transcription factor 7-like 1 [K04490]
* TCF7L2 (102525508): transcription factor 7-like 2 isoform X3 [K04491]
* LEF1 (102541243): lymphoid enhancer-binding factor 1 isoform X4 [K04492]
* CCND1 (102529872): G1/S-specific cyclin-D1 [K04503]
* SP1 (102540803): transcription factor Sp1 [K04684]
* RPS6KB1 (102538050): ribosomal protein S6 kinase beta-1 isoform X1 [K04688; EC 2.7.11.1]
* RPS6KB2 (102544969): ribosomal protein S6 kinase beta-2 [K04688; EC 2.7.11.1]
* ERBB2 (102539783): LOW QUALITY PROTEIN: receptor tyrosine-protein kinase erbB-2 [K05083; EC 2.7.10.1]
* IGF1R (102535933): insulin-like growth factor 1 receptor [K05087; EC 2.7.10.1]
* KIT (102528563): mast/stem cell growth factor receptor Kit isoform X4 [K05091; EC 2.7.10.1]
* FLT4 (102527355): LOW QUALITY PROTEIN: vascular endothelial growth factor receptor 3 [K05097; EC 2.7.10.1]
* IGF1 (102527219): insulin-like growth factor I isoform X1 [K05459]
* TNFSF11 (102533548): tumor necrosis factor ligand superfamily member 11 [K05473]
* DLL4 (102525424): delta [K06051]
* DLL1 (102543002): delta [K06051]
* DLL3 (102544719): delta [K06051]
* JAG1 (102532281): jagged-1 [K06052]
* HES1 (102529913): transcription factor HES-1 [K06054]
* HES5 (116278399): hairy and enhancer of split 5 [K06055]
* SHC1 (102526482): SHC-transforming protein 1 isoform X1 [K06279]
* RB1 (102545797): LOW QUALITY PROTEIN: retinoblastoma-associated protein [K06618]
* E2F3 (102539538): transcription factor E2F3 isoform X1 [K06620]
* CDKN1A (102538980): cyclin-dependent kinase inhibitor 1 isoform X2 [K06625]
* MTOR (102529880): LOW QUALITY PROTEIN: serine/threonine-protein kinase mTOR [K07203; EC 2.7.11.1]
* KRAS (102529990): GTPase KRas isoform X2 [K07827]
* NRAS (102534785): GTPase NRas [K07828]
* ESR1 (102529341): estrogen receptor alpha [K08550]
* ESR2 (102527312): estrogen receptor beta [K08551]
* PGR (102540727): progesterone receptor [K08556]
* BRCA2 (102528275): LOW QUALITY PROTEIN: breast cancer type 2 susceptibility protein [K08775]
* ARAF (102529339): serine/threonine-protein kinase A-Raf isoform X1 [K08845; EC 2.7.11.1]
* 102534728: LOW QUALITY PROTEIN: casein kinase I-like [K08957; EC 2.7.11.1]
* CSNK1A1 (102543717): casein kinase I isoform X1 [K08957; EC 2.7.11.1]
* HEYL (102530006): hairy and enhancer of split related with YRPW motif [K09091]
* HEY1 (102536481): hairy and enhancer of split related with YRPW motif [K09091]
* HEY2 (102538822): hairy and enhancer of split related with YRPW motif [K09091]
* NCOA1 (102535120): nuclear receptor coactivator 1 isoform X1 [K09101; EC 2.3.1.48]
* E2F2 (102525226): transcription factor E2F2 [K09389]
* DDB2 (102532209): DNA damage-binding protein 2 isoform X7 [K10140]
* BRCA1 (102532151): breast cancer type 1 susceptibility protein isoform X1 [K10605; EC 2.3.2.27]
* NCOA3 (102542598): nuclear receptor coactivator 3 isoform X1 [K11256; EC 2.3.1.48]
* BAK1 (102528494): bcl-2 homologous antagonist/killer isoform X1 [K14021]
* SHC2 (102526634): SHC-transforming protein 2 isoform X1 [K17447]
* SHC3 (102541852): SHC-transforming protein 3 [K17448]
* SHC4 (102528702): SHC-transforming protein 4 [K17449]
* E2F1 (102527293): transcription factor E2F1 [K17454]
* FGF1 (102536166): fibroblast growth factor 1 isoform X1 [K18496]
* FGF2 (102536146): fibroblast growth factor 2 [K18497]
* NOTCH2 (102529621): Notch 2 [K20994]
* NOTCH3 (102531848): Notch 3 [K20995]
* NOTCH4 (102533147): Notch 4 [K20996]
* JAG2 (102532500): jagged-2 [K21635]
* FGF23 (102542330): fibroblast growth factor 23 [K22428]
* FGF21 (102545650): fibroblast growth factor 21 [K22429]
* FGF19 (102540992): fibroblast growth factor 19 [K22603]

The pathway described above: Breast cancer - Vicugna pacos (alpaca)
KEGG pathway vpc05224
Class: Human Diseases > Cancer: specific types

Breast cancer is the leading cause of cancer death among women worldwide. The vast majority of breast cancers are carcinomas that originate from cells lining the milk-forming ducts of the mammary gland. The molecular subtypes of breast cancer, which are based on the presence or absence of hormone receptors (estrogen and progesterone subtypes) and human epidermal growth factor receptor-2 (HER2), include: hormone receptor positive and HER2 negative (luminal A subtype), hormone receptor positive and HER2 positive (luminal B subtype), hormone receptor negative and HER2 positive (HER2 positive), and hormone receptor negative and HER2 negative (basal-like or triple-negative breast cancers (TNBCs)). Hormone receptor positive breast cancers are largely driven by the estrogen/ER pathway. In HER2 positive breast tumours, HER2 activates the PI3K/AKT and the RAS/RAF/MAPK pathways, and stimulate cell growth, survival and differentiation. In patients suffering from TNBC, the deregulation of various signalling pathways (Notch and Wnt/beta-catenin), EGFR protein have been confirmed. In the case of breast cancer only 8% of all cancers are hereditary, a phenomenon linked to genetic changes in BRCA1 or BRCA2. Somatic mutations in only three genes (TP53, PIK3CA and GATA3) occurred at >10% incidence across all breast cancers.
